# Glycolysis / Gluconeogenesis - Keratinibaculum paraultunense
KEGG pathway kpar00010
Organism: Keratinibaculum paraultunense (Prokaryotes > Bacteria > other Bacillota > Keratinibaculum)
Genes are placed on KEGG's reference pathway by orthology. The organism may not use every step.
Class: Metabolism > Carbohydrate metabolism

[Glycolysis (Embden-Meyerhof pathway), glucose => pyruvate (module M00001, complete in this genome)]
1) alpha-D-Glucose => alpha-D-Glucose 6-phosphate. ATP + alpha-D-Glucose <=> ADP + alpha-D-Glucose 6-phosphate (R01786, EC 2.7.1.2). Catalysed by glucokinase: JL105_07255.
2) alpha-D-Glucose 6-phosphate <=> D-Fructose 6-phosphate (R13199, EC 5.3.1.9). Catalysed by glucose-6-phosphate isomerase: JL105_09975.
3) D-Fructose 6-phosphate => D-Fructose 1,6-bisphosphate. ATP + D-Fructose 6-phosphate <=> ADP + D-Fructose 1,6-bisphosphate (R00756, EC 2.7.1.11). Catalysed by 6-phosphofructokinase 1: pfkA (JL105_07820).
4) D-Fructose 1,6-bisphosphate <=> Glycerone phosphate + D-Glyceraldehyde 3-phosphate (R01068, EC 4.1.2.13). Catalysed by fructose-bisphosphate aldolase, class II: JL105_08385.
5) Glycerone phosphate <=> D-Glyceraldehyde 3-phosphate. D-Glyceraldehyde 3-phosphate <=> Glycerone phosphate (R01015, EC 5.3.1.1). Catalysed by triosephosphate isomerase (TIM): JL105_02775.
6) D-Glyceraldehyde 3-phosphate <=> 3-Phospho-D-glyceroyl phosphate. D-Glyceraldehyde 3-phosphate + Orthophosphate + NAD+ <=> 3-Phospho-D-glyceroyl phosphate + NADH + H+ (R01061, EC 1.2.1.12). Catalysed by glyceraldehyde 3-phosphate dehydrogenase (phosphorylating): gap (JL105_02765).
7) 3-Phospho-D-glyceroyl phosphate <=> 3-Phospho-D-glycerate. ATP + 3-Phospho-D-glycerate <=> ADP + 3-Phospho-D-glyceroyl phosphate (R01512, EC 2.7.2.3). Catalysed by phosphoglycerate kinase: JL105_02770.
8) 3-Phospho-D-glycerate <=> 2-Phospho-D-glycerate. 2-Phospho-D-glycerate <=> 3-Phospho-D-glycerate (R01518, EC 5.4.2.12). Catalysed by 2,3-bisphosphoglycerate-independent phosphoglycerate mutase: JL105_02780.
9) 2-Phospho-D-glycerate <=> Phosphoenolpyruvate. 2-Phospho-D-glycerate <=> Phosphoenolpyruvate + H2O (R00658, EC 4.2.1.11). Catalysed by enolase 1/2/3: eno (JL105_02785).
10) Phosphoenolpyruvate => Pyruvate. ATP + Pyruvate <=> ADP + Phosphoenolpyruvate (R00200, EC 2.7.1.40). Catalysed by pyruvate kinase: pyk (JL105_07815).

[Further reactions]
D-Fructose 1,6-bisphosphate => D-Fructose 6-phosphate. D-Fructose 1,6-bisphosphate + H2O <=> D-Fructose 6-phosphate + Orthophosphate (R00762, EC 3.1.3.11). Catalysed by fructose-1,6-bisphosphatase II: glpX (JL105_08370), glpX (JL105_08375).
Pyruvate <=> Acetyl-CoA. 2 Reduced ferredoxin + Acetyl-CoA + CO2 + 2 H+ <=> 2 Oxidized ferredoxin + Pyruvate + CoA (R01196, EC 1.2.7.1, 1.2.7.11). Catalysed by 2-oxoglutarate/2-oxoacid ferredoxin oxidoreductase subunit alpha: JL105_04945, JL105_09120; 2-oxoglutarate/2-oxoacid ferredoxin oxidoreductase subunit beta: JL105_04950, JL105_09115; pyruvate-ferredoxin/flavodoxin oxidoreductase: nifJ (JL105_07910).
Enzyme N6-(dihydrolipoyl)lysine <=> Enzyme N6-(lipoyl)lysine. Enzyme N6-(dihydrolipoyl)lysine + NAD+ <=> Enzyme N6-(lipoyl)lysine + NADH + H+ (R07618, EC 1.8.1.4). Catalysed by dihydrolipoyl dehydrogenase: lpdA (JL105_09305).
beta-D-Glucose => beta-D-Glucose 6-phosphate. ATP + beta-D-Glucose <=> ADP + beta-D-Glucose 6-phosphate (R01600, EC 2.7.1.2). Catalysed by glucokinase: JL105_07255.
alpha-D-Glucose 6-phosphate <=> beta-D-Glucose 6-phosphate (R02739, EC 5.3.1.9). Catalysed by glucose-6-phosphate isomerase: JL105_09975.
alpha-D-Glucose 6-phosphate <=> beta-D-Fructose 6-phosphate (R02740, EC 5.3.1.9). Catalysed by glucose-6-phosphate isomerase: JL105_09975.
Pyruvate <=> Phosphoenolpyruvate. ATP + Pyruvate + H2O <=> AMP + Phosphoenolpyruvate + Orthophosphate (R00199, EC 2.7.9.2). Catalysed by pyruvate, water dikinase: ppsA (JL105_06660).
Acetaldehyde <=> Acetate. Acetaldehyde + NAD+ + H2O <=> Acetate + NADH + H+ (R00710, EC 1.2.1.3). Catalysed by aldehyde dehydrogenase (NAD+): JL105_10425.
D-Glucose 1-phosphate <=> alpha-D-Glucose 6-phosphate (R00959, EC 5.4.2.2). Catalysed by phosphoglucomutase: JL105_06290.
D-Glucose => alpha-D-Glucose 6-phosphate. Protein N(pi)-phospho-L-histidine + D-Glucose <=> Protein histidine + alpha-D-Glucose 6-phosphate (R02738, EC 2.7.1.199). Catalysed by sugar PTS system EIIA component: JL105_06705, JL105_06710.
Salicin => Salicin 6-phosphate. Protein N(pi)-phospho-L-histidine + Salicin <=> Protein histidine + Salicin 6-phosphate (R04394, EC 2.7.1.-). Catalysed by sugar PTS system EIIA component: JL105_06705, JL105_06710.
Arbutin => Arbutin 6-phosphate. Protein N(pi)-phospho-L-histidine + Arbutin <=> Protein histidine + Arbutin 6-phosphate (R05132, EC 2.7.1.-). Catalysed by sugar PTS system EIIA component: JL105_06705, JL105_06710.

[Modules complete in this genome]
Glycolysis, core module involving three-carbon compounds (M00002)
Glycolysis (Embden-Meyerhof pathway), glucose => pyruvate (M00001)
Pyruvate oxidation, pyruvate => acetyl-CoA (M00307)
